MapMan bin: Solute transport > channels > calcium-dependent anion channel (Ca-ClC)
Species: Pisum sativum
Database: MapMan bin assignment (PLAZA 5.0)
Identifier: 24.3.14
Parent bin: Solute transport > channels

Genes assigned to this bin (1):
- Psat4g194600
